TCA cycle in Candidatus Heimdallarchaeum endolithica

Genome GCA_021513715.1 (Asgardarchaeota); 5 of 16 orthologous groups present.

- SucD, Succinyl-CoA synthetase, alpha subunit (COG0074; EC 6.2.1.5): K9W46_12560 (UJG43190.1, 291 aa)
- SucC, Succinyl-CoA synthetase, beta subunit (COG0045; EC 6.2.1.5): K9W46_12555 (UJG43189.1, 380 aa)
- TtdA, Fumarate hydratase class I, N-terminal domain (COG1951; EC 4.2.1.2): K9W46_11725 (UJG43031.1, 292 aa)
- FumA, Fumarate hydratase class I, C-terminal domain (COG1838; EC 4.2.1.2): K9W46_11720 (UJG43030.1, 200 aa)
- AllD, Malate dehydrogenase (COG2055; EC 1.1.1.37): K9W46_02405 (UJG44043.1, 373 aa)
Not found in this genome: GltA (COG0372), AcnA (COG1048), AcnB (COG1049), Icd (COG0538), IcdM (COG2838), LeuB (COG0473), SucA (COG0567), SdhA (COG1053), SdhB/FrdB (COG0479), FumC (COG0114), Mdh (COG0039)
